AMP biosynthesis via salvage pathway in Canis lupus dingo

Class: Purine metabolism. Proteins placed by automatic annotation (unreviewed entries).

Sub-pathway: AMP from adenine
Step 1 of 1: adenine phosphoribosyltransferase (EC 2.4.2.7). Genes: APRT (A0A8C0JTW2)
  AMP + diphosphate = 5-phospho-alpha-D-ribose 1-diphosphate + adenine [RHEA:16609]

Sub-pathway: AMP from adenosine
Step 1 of 1: adenosine kinase (EC 2.7.1.20). Genes: ADK (A0A8C0KX82)
  adenosine + ATP = AMP + ADP + H(+) [RHEA:20824]
